Organism: Aquisalimonas 2447, genome GCF_012044895.1 (Gammaproteobacteria); 6 of 7 orthologous groups of one pathway present.

- SsuD, Pyrimidine monooxygenase RutA (COG2141; EC 1.14.99.46): KU884_RS10560 (WP_167782607.1, 342 aa)
  (1) uracil + FMNH2 + NADH + O2 = (Z)-3-ureidoacrylate + FMN + NAD(+) + H2O + H(+). (2) thymine + FMNH2 + NADH + O2 = (Z)-2-methylureidoacrylate + FMN + NAD(+) + H2O + H(+)
- PncA, Ureidoacrylate amidohydrolase (COG1335; EC 3.5.1.110): KU884_RS02715 (WP_167781179.1, 220 aa), KU884_RS03160 (WP_167781260.1, 221 aa), KU884_RS05500 (WP_167781674.1, 181 aa)
  (1) (Z)-3-ureidoacrylate + H2O + H(+) = (Z)-3-aminoacrylate + NH4(+) + CO2. (2) (Z)-2-methylureidoacrylate + H2O + H(+) = (Z)-2-methylaminoacrylate + NH4(+) + CO2
- RidA, Enamine deaminase RidA (COG0251; EC 3.5.99.10): KU884_RS01145 (WP_167780900.1, 129 aa), KU884_RS04145 (WP_167781431.1, 238 aa), KU884_RS04355 (WP_217351412.1, 140 aa)
  (1) 2-iminobutanoate + H2O = 2-oxobutanoate + NH4(+). (2) 2-iminopropanoate + H2O = pyruvate + NH4(+)
- NfnB, Malonic semialdehyde reductase (COG0778; EC 1.1.1.298): KU884_RS03150 (WP_167781259.1, 229 aa), KU884_RS14900 (WP_167783365.1, 221 aa), KU884_RS18300 (WP_167783960.1, 245 aa)
  3-hydroxypropanoate + NADP(+) = 3-oxopropanoate + NADPH + H(+)
- YdfG, 3-hydroxy acid dehydrogenase (COG4221; 1.1.1.298;EC 1.1.1.381): KU884_RS02710 (WP_167781178.1, 252 aa)
  3-hydroxypropanoate + NADP(+) = 3-oxopropanoate + NADPH + H(+); L-allo-threonine + NADP(+) = aminoacetone + CO2 + NADPH
- RutF, NADH-flavin reductase (COG1853; EC 1.5.1.42): KU884_RS01220 (WP_167780914.1, 206 aa), KU884_RS02655 (WP_167781168.1, 161 aa)
  FMNH2 + NAD(+) = FMN + NADH + 2 H(+)
Not found in this genome: UraA (COG2233)

Pathway or system: Pyrimidine degradation.
